# Neutrophil extracellular trap formation - Equus asinus (ass)
KEGG pathway eai04613
Organism: Equus asinus (ass) (Eukaryotes > Animals > Mammals > Perissodactyla)
Projected from a reference pathway through KEGG orthologs, so not all of it need apply to this organism.
Class: Organismal Systems > Immune system

Interactions and regulation (reference wiring, genes placed by orthology):
  Key: -> activation, -| inhibition, => induced expression, =| repressed expression, --- binding, -+- dissociation, ..> indirect effect, -/- lost interaction, ... state change.
  LOC106831116 -> SYK
  SYK -> MAP3K7
  MAP3K7 -> MAP2K1/MAP2K2 (phosphorylation)
  MAP2K1/MAP2K2 -> MAPK3/MAPK1 (phosphorylation)
  MAPK3/MAPK1 -> the complex of CYBB + CYBA + NCF1 + NCF2 + RAC1/RAC2 + NCF4 (indirect effect)
  the complex of CYBB + CYBA + NCF1 + NCF2 + RAC1/RAC2 + NCF4 -> Hydrogen peroxide/Superoxide
  Hydrogen peroxide/Superoxide -> ELANE (indirect effect)
  ELANE ... ELANE
  RAF1/106830991 [RAF1] -> MAP2K1/MAP2K2 (phosphorylation)
  TLR7/TLR8 -> the complex of CYBB + CYBA + NCF1 + NCF2 + RAC1/RAC2 + NCF4 (indirect effect)
  12-O-Tetradecanoylphorbol 13-acetate -> PRKCA/PRKCB/PRKCG (indirect effect)
  PRKCA/PRKCB/PRKCG -> ATG7
  PRKCA/PRKCB/PRKCG -> the complex of CYBB + CYBA + NCF1 + NCF2 + RAC1/RAC2 + NCF4 (indirect effect)
  106827306 [IGH] --- FCGR1A; FCGR2A/LOC106828032
  FCGR2A/LOC106828032 --- SYK
  SYK -> PLCB4 group (PLCB4, PLCB1, PLCB3, PLCB2, PLCG1, PLCG2); PIK3CA group (PIK3CA, PIK3CD, PIK3CB, PIK3R3, PIK3R2, PIK3R1)
  SYK -> MAPK3/MAPK1 (indirect effect)
  PLCB4 group -> Diacylglycerol; D-myo-Inositol 1,4,5-trisphosphate
  Diacylglycerol -> PRKCA/PRKCB/PRKCG
  PIK3CA group -> Phosphatidylinositol-3,4,5-trisphosphate
  Phosphatidylinositol-3,4,5-trisphosphate -> AKT3/AKT1/AKT2; NFKB1/RELA
  AKT3/AKT1/AKT2 -> MTOR (indirect effect)
  MTOR -> ATG7 (indirect effect)
  SRC -> FCGR1A; FCGR2A/LOC106828032; ITGAM group (ITGAM, 106827902 [ITGB2], 106842975 [ITGB2], 123278215 [ITGB2]); ITGAL group (ITGAL, 106827902 [ITGB2], 106842975 [ITGB2], 123278215 [ITGB2]); CLEC7A; ITGAM; C5AR1
  CLEC7A --- SYK
  ITGAL group --- SYK
  ITGAM group --- SYK
  C5AR1 --- SYK
  C5AR1 -> Calcium cation (indirect effect)
  Calcium cation -> PADI4 (indirect effect)
  PADI4 ... PADI4
  ITGAM --- SYK
  ITGAM -> Calcium cation (indirect effect)
  VDAC1 group (VDAC1, VDAC2, VDAC3, SLC25A31, SLC25A4, SLC25A5, SLC25A6, PPIF, LOC106837945) -> Hydrogen peroxide/Superoxide (indirect effect)
  MPO ... MPO
  beta-D-Glucan -> ITGAM group; ITGAL group
  beta-D-Glucan -> CLEC7A
  Mannan -> ITGAM group; ITGAL group
  Formylmethionyl-leucyl-phenylalanine methyl ester -> 106825289 [FPRL]/106825291 [FPRL]/106825293 [FPRL]
  106825289 [FPRL]/106825291 [FPRL]/106825293 [FPRL] -> PLCB4 group; PIK3CA group (indirect effect)
  LOC106827903/LOC106832730 -> ITGAM
  C5 -> C5AR1
  Lipopolysaccharide -> TLR2; TLR4
  TLR4 -> MAPK14 group (MAPK14, MAPK13, MAPK12, MAPK11) (indirect effect)
  TLR2 -> MAPK3/MAPK1 (indirect effect)
  the complex of ITGA2B + ITGB3 --- FGA/FGB/FGG
  FGA/FGB/FGG --- ITGAM group
  HMGB1 group (HMGB1, 106836306 [HMGB1], 106837359 [HMGB1], 106840811 [HMGB1]) -> TLR2; TLR4
  VWF --- ITGAM group
  CASP4/106837665 [CASP4] -> GSDMD
  SELP -> SELPLG
  HMGB1 group -> AGER
  CASP1 -> GSDMD

Genes:
  PIK3CA (106829313): phosphatidylinositol 4,5-bisphosphate 3-kinase catalytic subunit alpha isoform isoform X1 [K00922; EC 2.7.1.153]
  PIK3CD (106836695): phosphatidylinositol 4,5-bisphosphate 3-kinase catalytic subunit delta isoform isoform X1 [K00922; EC 2.7.1.153]
  PIK3CB (106838100): phosphatidylinositol 4,5-bisphosphate 3-kinase catalytic subunit beta isoform [K00922; EC 2.7.1.153]
  PLCG1 (106834358): 1-phosphatidylinositol 4,5-bisphosphate phosphodiesterase gamma-1 isoform X1 [K01116; EC 3.1.4.11]
  106848617: cathepsin G-like [K01319; EC 3.4.21.20]
  ELANE (106834239): neutrophil elastase [K01327; EC 3.4.21.37]
  CASP1 (106837656): caspase-1 isoform X2 [K01370; EC 3.4.22.36]
  NFKB1 (106825951): nuclear factor NF-kappa-B p105 subunit isoform X1 [K02580]
  PIK3R3 (106822593): phosphoinositide-3-kinase regulatory subunit alpha/beta/delta [K02649]
  PIK3R2 (106824993): LOW QUALITY PROTEIN: phosphatidylinositol 3-kinase regulatory subunit beta [K02649]
  PIK3R1 (106840141): phosphatidylinositol 3-kinase regulatory subunit alpha isoform X2 [K02649]
  PRKCA (106835567): protein kinase C alpha type isoform X1 [K02677; EC 2.7.11.13]
  VWF (106831485): LOW QUALITY PROTEIN: von Willebrand factor [K03900]
  FGA (106832947): LOW QUALITY PROTEIN: fibrinogen alpha chain [K03903]
  FGB (106832939): fibrinogen beta chain [K03904]
  FGG (106832951): fibrinogen gamma chain [K03905]
  LOC106827903 (106827903): complement C3-like [K03990]
  LOC106832730 (106832730): complement C3 [K03990]
  C5 (106824223): complement C5 isoform X1 [K03994]
  C5AR1 (106845159): C5a anaphylatoxin chemotactic receptor 1 isoform X2 [K04010]
  106825289: N-formyl peptide receptor 2-like [K04173]
  106825291: LOW QUALITY PROTEIN: N-formyl peptide receptor 2-like [K04173]
  106825293: N-formyl peptide receptor 2-like [K04173]
  RAF1 (106829345): RAF proto-oncogene serine/threonine-protein kinase isoform X1 [K04366; EC 2.7.11.1]
  106830991: LOW QUALITY PROTEIN: RAF proto-oncogene serine/threonine-protein kinase-like [K04366; EC 2.7.11.1]
  MAP2K1 (106840602): dual specificity mitogen-activated protein kinase kinase 1 isoform X1 [K04368; EC 2.7.12.2]
  MAP2K2 (106832322): dual specificity mitogen-activated protein kinase kinase 2 [K04369; EC 2.7.12.2]
  MAPK3 (106845632): mitogen-activated protein kinase 3 [K04371; EC 2.7.11.24]
  MAPK1 (106848262): mitogen-activated protein kinase 1 [K04371; EC 2.7.11.24]
  RAC1 (106840518): ras-related C3 botulinum toxin substrate 1 isoform X1 [K04392]
  CASP4 (106837655): caspase-4 isoform X1 [K04394; EC 3.4.22.57, 3.4.22.64]
  106837665: caspase-1-like isoform X1 [K04394; EC 3.4.22.57, 3.4.22.64]
  MAP3K7 (106847421): mitogen-activated protein kinase kinase kinase 7 isoform X1 [K04427; EC 2.7.11.25]
  MAPK14 (106824547): mitogen-activated protein kinase 14 isoform X1 [K04441; EC 2.7.11.24]
  MAPK13 (106824582): mitogen-activated protein kinase 13 isoform X1 [K04441; EC 2.7.11.24]
  MAPK12 (106846005): mitogen-activated protein kinase 12 isoform X1 [K04441; EC 2.7.11.24]
  MAPK11 (106846006): mitogen-activated protein kinase 11 isoform X1 [K04441; EC 2.7.11.24]
  AKT3 (106835457): RAC-gamma serine/threonine-protein kinase isoform X1 [K04456; EC 2.7.11.1]
  AKT1 (106839597): RAC-alpha serine/threonine-protein kinase [K04456; EC 2.7.11.1]
  AKT2 (106843289): RAC-beta serine/threonine-protein kinase [K04456; EC 2.7.11.1]
  RELA (106833569): transcription factor p65 isoform X1 [K04735]
  CLCN4 (106840186): chloride channel 3/4/5 [K05012]
  CLCN5 (106841433): chloride channel 3/4/5 [K05012]
  CLCN3 (106848445): chloride channel 3/4/5 [K05012]
  TLR7 (106848661): toll-like receptor 7 isoform X1 [K05404]
  ACTB (106827323): actin, cytoplasmic 1 [K05692]
  106842058: actin, cytoplasmic 2-like [K05692]
  ACTG1 (106845778): actin, cytoplasmic 2 [K05692]
  SRC (106835088): proto-oncogene tyrosine-protein kinase Src [K05704; EC 2.7.10.2]
  ITGAL (106831918): integrin alpha-L isoform X1 [K05718]
  SYK (106839739): tyrosine-protein kinase SYK isoform X1 [K05855; EC 2.7.10.2]
  PLCB4 (106823182): 1-phosphatidylinositol 4,5-bisphosphate phosphodiesterase beta-4 [K05858; EC 3.1.4.11]
  PLCB1 (106823191): 1-phosphatidylinositol 4,5-bisphosphate phosphodiesterase beta-1 isoform X1 [K05858; EC 3.1.4.11]
  PLCB3 (106833627): LOW QUALITY PROTEIN: 1-phosphatidylinositol 4,5-bisphosphate phosphodiesterase beta-3 [K05858; EC 3.1.4.11]
  PLCB2 (106835172): 1-phosphatidylinositol 4,5-bisphosphate phosphodiesterase beta-2 isoform X1 [K05858; EC 3.1.4.11]
  PLCG2 (106832855): 1-phosphatidylinositol 4,5-bisphosphate phosphodiesterase gamma-2 [K05859; EC 3.1.4.11]
  VDAC1 (106834658): voltage-dependent anion-selective channel protein 1 [K05862]
  LOC106837945 (106837945): voltage-dependent anion channel protein 1 [K05862]
  SLC25A31 (106829894): ADP/ATP translocase 4 [K05863]
  SLC25A4 (106830087): ADP/ATP translocase 1 [K05863]
  SLC25A5 (106841502): ADP/ATP translocase 2 [K05863]
  SLC25A6 (106842512): ADP/ATP translocase 3 [K05863]
  HDAC1 (106829049): histone deacetylase 1 [K06067; EC 3.5.1.98]
  HDAC2 (106847042): histone deacetylase 2 [K06067; EC 3.5.1.98]
  GP1BA (106825743): platelet glycoprotein Ib alpha chain [K06261]
  ITGAM (106831877): LOW QUALITY PROTEIN: integrin alpha-M [K06461]
  LOC106831116 (106831116): low affinity immunoglobulin gamma Fc region receptor III-B-like [K06463]
  106827902: LOW QUALITY PROTEIN: integrin beta-2-like [K06464]
  106842975: integrin beta-2 [K06464]
  123278215: integrin beta-2-like isoform X1 [K06464]
  LOC106828032 (106828032): low affinity immunoglobulin gamma Fc region receptor III-like isoform X1 [K06472]
  FCGR2A (106831115): low affinity immunoglobulin gamma Fc region receptor II-a isoform X1 [K06472]
  ITGA2B (106836459): integrin alpha-IIb isoform X1 [K06476]
  ITGB3 (106843793): integrin beta-3 [K06493]
  SELP (106833801): P-selectin isoform X1 [K06496]
  FCGR1A (106848287): high affinity immunoglobulin gamma Fc receptor I isoform X2 [K06498]
  SELPLG (106844825): LOW QUALITY PROTEIN: P-selectin glycoprotein ligand 1 [K06544]
  106827306: immunoglobulin heavy chain [K06856]
  MTOR (106836676): serine/threonine-protein kinase mTOR isoform X3 [K07203; EC 2.7.11.1]
  RAC2 (106837585): ras-related C3 botulinum toxin substrate 2 isoform X1 [K07860]
  CYBA (106828257): cytochrome b-245, alpha polypeptide [K08009]
  NCF2 (106836994): neutrophil cytosol factor 2 [K08010]
  NCF1 (106840982): neutrophil cytosol factor 1 [K08011]
  NCF4 (106837573): neutrophil cytosol factor 4 [K08012]
  ATG7 (106827684): ubiquitin-like modifier-activating enzyme ATG7 isoform X1 [K08337]
  PPIF (106828596): peptidyl-prolyl cis-trans isomerase F, mitochondrial [K09565; EC 5.2.1.8]
  AQP9 (106830047): aquaporin-9 [K09877]
  CLEC7A (106837411): C-type lectin domain family 7 member A isoform X2 [K10074]
  TLR2 (106821799): toll-like receptor 2 [K10159]
  TLR4 (106824214): toll-like receptor 4 isoform X1 [K10160]
  TLR8 (106848633): toll-like receptor 8 isoform X1 [K10170]
  MPO (106822013): myeloperoxidase [K10789; EC 1.11.2.2]
  HMGB1 (106825254): high mobility group protein B1 [K10802]
  106836306: high mobility group protein B1-like [K10802]
  106837359: high mobility group protein B1-like [K10802]
  106840811: high mobility group protein B1-like [K10802]
  H2AC25 (106821822): histone H2A type 3 [K11251]
  H2AZ2 (106822946): histone H2A.V [K11251]
  MACROH2A1 (106822985): core histone macro-H2A.1 isoform X1 [K11251]
  106823450: histone H2A type 1-like isoform X1 [K11251]
  106823469: histone H2A type 1-D [K11251]
  106823470: histone H2A type 1 [K11251]
  H2AC13 (106823471): histone H2A type 1-H [K11251]
  H2AJ (106826752): histone H2A.J [K11251]
  106827066: histone H2A-Bbd type 2/3-like [K11251]
  106829711: histone H2A type 1 [K11251]
  106829727: histone H2A type 1-H [K11251]
  H2AZ1 (106834439): histone H2A.Z isoform X1 [K11251]
  106837809: histone H2A type 1-D [K11251]
  106837813: histone H2A type 1-H-like [K11251]
  106837827: LOW QUALITY PROTEIN: histone H2A type 1-C [K11251]
  106837828: histone H2A type 1-like [K11251]
  106837829: histone H2A type 1-E [K11251]
  106837830: histone H2A type 1-H [K11251]
  106837831: histone H2A type 1-D [K11251]
  106837886: histone H2A.J-like [K11251]
  H2AC1 (106837888): histone H2A type 1-A [K11251]
  H2AL3 (106838792): histone H2A-Bbd type 1-like [K11251]
  106838793: histone H2A-Bbd type 1-like [K11251]
  H2AX (106840300): histone H2AX [K11251]
  MACROH2A2 (106845024): core histone macro-H2A.2 [K11251]
  H2AC20 (106846569): histone H2A type 2-C [K11251]
  106846573: histone H2A type 2-B [K11251]
  106846576: histone H2A type 2-A [K11251]
  123280632: histone H2A type 2-A [K11251]
  H2AB1 (123282699): LOW QUALITY PROTEIN: histone H2A-Bbd type 2/3 [K11251]
  123288461: histone H2A type 1-C [K11251]
  123288470: histone H2A type 1 [K11251]
  LOC106821823 (106821823): histone H2B type 3-A [K11252]
  H2BC26 (106821824): histone H2B type 3-B [K11252]
  H2BK1 (106823315): histone H2B type 2-E1 [K11252]
  LOC106823452 (106823452): histone H2B type 2-E [K11252]
  LOC106823472 (106823472): histone H2B type 1-C/E/F/G/I [K11252]
  LOC106823473 (106823473): histone H2B type 1-N [K11252]
  LOC106823475 (106823475): histone H2B type 1-C/E/F/G/I [K11252]
  LOC106823476 (106823476): histone H2B type 2-E [K11252]
  LOC106827899 (106827899): late histone H2B.L4-like [K11252]
  LOC106827901 (106827901): late histone H2B.L4-like [K11252]
  LOC106829710 (106829710): histone H2B type 1-J [K11252]
  LOC106829712 (106829712): histone H2B type 1-K [K11252]
  LOC106837811 (106837811): histone H2B type 1-C/E/F/G/I-like [K11252]
  LOC106837815 (106837815): histone H2B type 2-E-like [K11252]
  LOC106837823 (106837823): histone H2B type 1-L-like [K11252]
  LOC106837833 (106837833): histone H2B type 1-M [K11252]
  LOC106837834 (106837834): histone H2B type 1-C/E/F/G/I [K11252]
  LOC106837835 (106837835): histone H2B type 1-L [K11252]
  LOC106837836 (106837836): histone H2B type 1-C/E/F/G/I [K11252]
  LOC106837837 (106837837): histone H2B type 1-B [K11252]
  H2BC1 (106837852): histone H2B type 1-A [K11252]
  LOC106838062 (106838062): histone H2B subacrosomal variant-like [K11252]
  H2BC21 (106846572): histone H2B type 2-E [K11252]
  LOC106846577 (106846577): histone H2B type 2-E [K11252]
  LOC106848292 (106848292): histone H2B type 2-F-like [K11252]
  LOC123280633 (123280633): histone H2B type 2-E [K11252]
  LOC123282516 (123282516): late histone H2B.L4-like [K11252]
  LOC123282582 (123282582): late histone H2B.L4-like [K11252]
  123288462: histone H2B type 1-C/E/F/G/I [K11252]
  LOC139046081 (139046081): histone H2B [K11252]
  H3-4 (106821831): histone H3.1 [K11253]
  106823018: histone H3.3A-like [K11253]
  106823468: histone H3.1 [K11253]
  106823479: histone H3.1 [K11253]
  106823480: uncharacterized protein LOC106823480 [K11253]
  H3-3B (106830312): histone H3.3A [K11253]
  106837826: histone H3.1 [K11253]
  106837842: histone H3.1 [K11253]
  106837884: histone H3.1-like [K11253]
  106837885: histone H3.1 [K11253]
  H3-3A (106844735): histone H3.3A [K11253]
  106846575: histone H3 [K11253]
  106829715: histone H4 [K11254]
  106837822: histone H4 [K11254]
  106837838: histone H4 [K11254]
  106837839: histone H4 [K11254]
  106837843: histone H4 [K11254]
  HAT1 (106834720): histone acetyltransferase type B catalytic subunit isoform X1 [K11303; EC 2.3.1.48]
  HDAC3 (106836963): histone deacetylase 3 isoform X1 [K11404; EC 3.5.1.98]
  HDAC8 (106835298): histone deacetylase 8 isoform X1 [K11405; EC 3.5.1.98]
  HDAC4 (106832203): LOW QUALITY PROTEIN: histone deacetylase 4 [K11406; EC 3.5.1.98]
  HDAC5 (106836446): histone deacetylase 5 isoform X4 [K11406; EC 3.5.1.98]
  HDAC6 (106826974): histone deacetylase 6 isoform X3 [K11407; EC 3.5.1.98]
  HDAC7 (106836841): LOW QUALITY PROTEIN: histone deacetylase 7 [K11408; EC 3.5.1.98]
  HDAC9 (106824358): histone deacetylase 9 isoform X5 [K11409; EC 3.5.1.98]
  HDAC11 (106829378): histone deacetylase 11 isoform X1 [K11418; EC 3.5.1.98]
  LOC106821778 (106821778): cathelicidin antimicrobial peptide [K13916]
  LOC106821781 (106821781): cathelicidin antimicrobial peptide [K13916]
  VDAC2 (106843557): voltage-dependent anion-selective channel protein 2 [K15040]
  VDAC3 (106828962): voltage-dependent anion-selective channel protein 3 isoform X1 [K15041]
  HDAC10 (106846003): polyamine deacetylase HDAC10 isoform X2 [K18671; EC 3.5.1.98]
  PRKCB (106823831): protein kinase C beta type isoform X1 [K19662; EC 2.7.11.13]
  PRKCG (106840859): protein kinase C gamma type [K19663; EC 2.7.11.13]
  AGER (106831014): advanced glycosylation end product-specific receptor isoform X1 [K19722]
  GSDMD (106841898): gasdermin-D [K20917]
  CYBB (106825146): NADPH oxidase 2 [K21421; EC 1.-.-.-]
  AZU1 (106834240): azurocidin [K24665]
  PADI4 (106827977): protein-arginine deiminase type-4 isoform X1 [K24669; EC 3.5.3.15]
